EMBL GEMs Novosphingobium lindaniclasticum LE124: Aromatic Acid Breakdown
Organism: Novosphingobium lindaniclasticum LE124
3 reactions and 2 genes.
The model file names no subsystems; reactions are grouped by the subsystem or pathway that their identifiers have in BiGG, VMH, KEGG or MetaCyc, so a group may be only a fragment of its pathway.

1. HPA permease (3HOXPACt2pp)
   H+ [periplasm] + 3 Hydroxyphenylacetic acid [periplasm] -> H+ [cytosol] + 3 Hydroxyphenylacetic acid [cytosol]
   Genes: WP_021232534.1

2. HPA monooxygenase (3HPAOX), EC 1.14.14.9
   H+ + Nicotinamide adenine dinucleotide - reduced + O2 + 3 Hydroxyphenylacetic acid -> H2O + Nicotinamide adenine dinucleotide + 3-4-Dihydroxyphenylacetate  (cytosol)

3. Phenylacetic acid transport via outer membrane porin (PACt1)
   Phenylacetic acid [extracellular space] <-> Phenylacetic acid [periplasm]
   Genes: WP_021234685.1